Transport, Outer Membrane in Rheinheimera nanhaiensis E407 8
Subsystem of EMBL GEMs Rheinheimera nanhaiensis E407 8, a genome-scale metabolic model of Rheinheimera nanhaiensis E407 8. It holds 26 reactions and 17 genes.
The model file names no subsystems; reactions are grouped by the subsystem or pathway that their identifiers have in BiGG, VMH, KEGG or MetaCyc, so a group may be only a fragment of its pathway.

reaction | equation | compartment | EC | gene rule | PMID
3MBtex: 3-methylbutanoic acid transport via diffusion (extracellular to periplasm) | 3-Methylbutanoic acid [extracellular space] ⇌ 3-Methylbutanoic acid [periplasm] | several | - | WP_008219420.1 or WP_008224286.1 | -
CHOLS_ex: CHOLS LPAREN ex RPAREN | Choline sulfate [extracellular space] ⇌ Choline sulfate [periplasm] | several | - | WP_008220845.1 | -
CMtpp: Chloramphenicol transport via TolC system | Chloramphenicol [periplasm] + H+ [periplasm] → H+ [cytosol] + Chloramphenicol [extracellular space] | several | - | (WP_008219380.1 and WP_008219520.1 and WP_008221194.1) or (WP_008219380.1 and WP_008219806.1 and WP_008221194.1) or (WP_008219803.1 and WP_008219806.1 and WP_008221194.1) | -
DDCAtexi: Fatty acid (dodecanoate) transport via facilitated irreversible diffusion (extracellular to periplasm) | Dodecanoate (n-C12:0) [extracellular space] → Dodecanoate (n-C12:0) [periplasm] | several | - | WP_008219351.1 | -
DOXRBCNtpp: Doxorubicin transport via TolC system | Doxorubicin [periplasm] + H+ [periplasm] → H+ [cytosol] + Doxorubicin [extracellular space] | several | - | (WP_008219380.1 and WP_008219520.1 and WP_008221194.1) or (WP_008219380.1 and WP_008219806.1 and WP_008221194.1) or (WP_008219803.1 and WP_008219806.1 and WP_008221194.1) | -
FEENTERtonex: Fe-enterobactin transport via ton system (extracellular) | Fe-enterobactin [extracellular space] + H+ [periplasm] → H+ [cytosol] + Fe-enterobactin [periplasm] | several | - | (WP_008221749.1 and WP_008221750.1 and WP_008223994.1) or (WP_008218373.1 and WP_008221629.1 and WP_008221749.1 and WP_008221750.1) or (WP_008221629.1 and WP_008221749.1 and WP_008221750.1 and WP_008223153.1) | -
FUSAtpp: Fusidic acid transport via TolC system | Fusidic acid [periplasm] + H+ [periplasm] → H+ [cytosol] + Fusidic acid [extracellular space] | several | - | (WP_008219380.1 and WP_008219520.1 and WP_008221194.1) or (WP_008219380.1 and WP_008219806.1 and WP_008221194.1) or (WP_008219803.1 and WP_008219806.1 and WP_008221194.1) | -
GUAtex: Guanine transport via diffusion (extracellular to periplasm) | Guanine [extracellular space] ⇌ Guanine [periplasm] | several | - | WP_008219420.1 or WP_008224286.1 | -
HDCAtexi: Hexadecanoate transport via facilitated irreversible diffusion (extracellular to periplasm) | Hexadecanoate (n-C16:0) [extracellular space] → Hexadecanoate (n-C16:0) [periplasm] | several | - | WP_008219351.1 | -
HDCEAtexi: Hexadecenoate transport via facilitated irreversible diffusion (extracellular to periplasm) | Hexadecenoate (n-C16:1) [extracellular space] → Hexadecenoate (n-C16:1) [periplasm] | several | - | WP_008219351.1 | -
HPAtex: 4-hydroxyphenylacetate transport via diffusion (extracellular to periplasm) | 4-Hydroxyphenylacetate [extracellular space] ⇌ 4-Hydroxyphenylacetate [periplasm] | several | - | WP_008220368.1 | -
IBTtex: Isobutyrate transport via diffusion (extracellular to periplasm) | Isobutyrate [extracellular space] ⇌ Isobutyrate [periplasm] | several | - | WP_008219420.1 or WP_008224286.1 | -
K2L4Atex: KDO(2)-lipid IV A transport via vector (periplasm to extracellular) | KDO(2)-lipid IV(A) [periplasm] → KDO(2)-lipid IV(A) [extracellular space] | several | - | - | -
MINCYCtpp: Minocycline transport via TolC system | H+ [periplasm] + Minocycline [periplasm] → H+ [cytosol] + Minocycline [extracellular space] | several | - | (WP_008219380.1 and WP_008219520.1 and WP_008221194.1) or (WP_008219380.1 and WP_008219806.1 and WP_008221194.1) or (WP_008219803.1 and WP_008219806.1 and WP_008221194.1) | -
OCDCAtexi: Octadecanoate transport via facilitated irreversible diffusion (extracellular to periplasm) | Octadecanoate (n-C18:0) [extracellular space] → Octadecanoate (n-C18:0) [periplasm] | several | - | WP_008219351.1 | -
OCDCEAtexi: Octadecenoate (n-C18:1) transport via facilitated irreversible diffusion (extracellular to periplasm) | Octadecenoate (n-C18:1) [extracellular space] → Octadecenoate (n-C18:1) [periplasm] | several | - | WP_008219351.1 | -
OXFOtex: Oxalate:Formate antiporter (extracellular to periplasm) | Oxalate [extracellular space] ⇌ Oxalate [periplasm] | several | - | WP_008219420.1 or WP_008224286.1 | -
SALCHS4FEtonex: Salmochelin S4 Fe III transport via ton system extracellular | H+ [periplasm] + Salmochelin-S4-Fe-III [extracellular space] → H+ [cytosol] + Salmochelin-S4-Fe-III [periplasm] | several | - | (WP_008218373.1 and WP_008220626.1 and WP_008221749.1 and WP_008221750.1) or (WP_008218373.1 and WP_008221629.1 and WP_008221749.1 and WP_008221750.1) | -
TOLtex: Toluene  outer membrane porin transport | Toluene [extracellular space] ⇌ Toluene [periplasm] | several | - | WP_008219420.1 or WP_008224286.1 | -
TTDCAtexi: Tetradecanoate transport via facilitated irreversible diffusion (extracellular to periplasm) | Tetradecanoate (n-C14:0) [extracellular space] → Tetradecanoate (n-C14:0) [periplasm] | several | - | WP_008219351.1 | -
TTDCEAtexi: Tetradecenoate transport via facilitated irreversible diffusion (extracellular to periplasm) | Tetradecenoate (n-C14:1) [extracellular space] → Tetradecenoate (n-C14:1) [periplasm] | several | - | WP_008219351.1 | -
TTRCYCtpp: Tetracycline transport via TolC system | H+ [periplasm] + Tetracycline [periplasm] → H+ [cytosol] + Tetracycline [extracellular space] | several | - | (WP_008219380.1 and WP_008219520.1 and WP_008221194.1) or (WP_008219380.1 and WP_008219806.1 and WP_008221194.1) or (WP_008219803.1 and WP_008219806.1 and WP_008221194.1) | -
NOVBCNtex: Novobiocin transport via diffusion (extracellular to periplasm) | Novobiocin [extracellular space] ⇌ Novobiocin [periplasm] | several | - | none (spontaneous) | -
NOVBCNtpp: Novobiocin transport via TolC system | H+ [periplasm] + Novobiocin [periplasm] → H+ [cytosol] + Novobiocin [extracellular space] | several | - | (WP_008219380.1 and WP_008219520.1 and WP_008221194.1) or (WP_008219380.1 and WP_008219806.1 and WP_008221194.1) or (WP_008219803.1 and WP_008219806.1 and WP_008221194.1) | -
RFAMPtex: Rifampin transport via diffusion (extracellular to periplasm) | Rifampin [extracellular space] ⇌ Rifampin [periplasm] | several | - | none (spontaneous) | -
RFAMPtpp: Rifampin transport via TolC system | H+ [periplasm] + Rifampin [periplasm] → H+ [cytosol] + Rifampin [extracellular space] | several | - | (WP_008219380.1 and WP_008219520.1 and WP_008221194.1) or (WP_008219380.1 and WP_008219806.1 and WP_008221194.1) or (WP_008219803.1 and WP_008219806.1 and WP_008221194.1) | -

Genes: WP_008219420.1, WP_008224286.1, WP_008220845.1, WP_008219380.1, WP_008219520.1, WP_008221194.1, WP_008219806.1, WP_008219803.1, WP_008219351.1, WP_008221749.1, WP_008221750.1, WP_008223994.1, WP_008218373.1, WP_008221629.1, WP_008223153.1, WP_008220368.1, WP_008220626.1